Organism: Canis lupus familiaris

Receptors in cell-cell communication lists:
1. LRRC4B: listed by ConnectomeDB2025; inferred from the human pair; PMID 20139422, 23345436
2. NTRK3: listed by ConnectomeDB2025; inferred from the human pair; PMID 21262467
3. SLITRK1: listed by ConnectomeDB2025; inferred from the human pair; PMID 23345436
4. SLITRK2: listed by ConnectomeDB2025; inferred from the human pair; PMID 23345436
5. SLITRK3: listed by ConnectomeDB2025; inferred from the human pair; PMID 23345436

Ligand: PTPRS